Path2Models BMID000000142265: Sulfur metabolism
Organism: Clostridium cf. saccharolyticum K10
3 reactions and 3 genes.
The model assigns no subsystems; reactions are grouped by the KEGG pathway of their KEGG reaction, so a group may be only a fragment of its pathway. Arrows are two-way because the pipeline did not curate directions.

reaction | equation | compartment | EC | gene rule | PMID
MNXR30965_i: O3-acetyl-L-serine:hydrogen-sulfide 2-amino-2-carboxyethyltransferase | acetate + L-cysteine zwitterion ⇌ O-acetyl-L-serine zwitterion + hydrogen sulfide | intracellular | 2.5.1.47, 2.5.1.49, 2.5.1.65, 4.2.99.8 | CLS_00360 | -
MNXR4808_i: acetyl-CoA:L-serine O-acetyltransferase | CoA + O-acetyl-L-serine zwitterion ⇌ acetyl-CoA(4-) + L-serine | intracellular | 2.3.1.30 | CLS_10780 | -
MNXR3051_i: Succinyl-CoA:L-homoserine O-succinyltransferase | CoA + O-succinyl-L-homoserinate(1-) ⇌ L-homoserine zwitterion + succinyl-CoA(5-) | intracellular | 2.3.1.46 | CLS_03460 | -

Genes: CLS_00360, CLS_10780, CLS_03460